EMBL GEMs Marinomonas aquimarina CECT 5080: Nitrogen metabolism
Organism: Marinomonas aquimarina CECT 5080
6 reactions and 4 genes.
The model file names no subsystems; reactions are grouped by the subsystem or pathway that their identifiers have in BiGG, VMH, KEGG or MetaCyc, so a group may be only a fragment of its pathway.

- Allantoin + H2O → Allantoate + H+ in the cytosol. Allantoinase (EC 3.5.2.5), encoded by WP_067207774.1.
- CO2 + 5,10-Methylenetetrahydrofolate + NADH + Ammonium → Glycine + NAD+ + 5,6,7,8-Tetrahydrofolate in the cytosol. GLYCL 2 (EC 2.1.2.10), encoded by WP_067209401.1.
- NADH + 2 Nitric oxide + 2 O2 → H+ + NAD+ + 2 Nitrate in the cytosol. Nitric oxide dioxygenase (EC 1.14.12.17), encoded by WP_067207994.1.
- NADPH + 2 Nitric oxide + 2 O2 → H+ + NADP+ + 2 Nitrate in the cytosol. Nitric oxide dioxygenase (EC 1.14.12.17), encoded by WP_067207994.1.
- 3 Menaquinol 8 [cytosol] + 2 H+ [periplasm] + Nitrite [periplasm] → 3 Menaquinone 8 [cytosol] + 2 H2O [periplasm] + Ammonium [periplasm]. Nitrite Reductase (Menaquinole-8, periplasm), no gene assigned.
- 2 H+ + H2O + (-)-Ureidoglycolate → CO2 + Glyoxylate + 2 Ammonium in the cytosol. Ureidoglycolate hydrolase (EC 3.5.3.19), encoded by WP_067207730.1.

Genes: WP_067207774.1, WP_067209401.1, WP_067207994.1, WP_067207730.1